Carbapenem biosynthesis - Qipengyuania xiapuensis
KEGG pathway qxi00332
Organism: Qipengyuania xiapuensis (Prokaryotes > Bacteria > Alphaproteobacteria > Qipengyuania)
Projected from a reference pathway through KEGG orthologs, so not all of it need apply to this organism.
Only part of this genome's gene assignments is listed here.
Class: Metabolism > Biosynthesis of other secondary metabolites

Reactions
- L-Glutamate => L-Glutamyl 5-phosphate. ATP + L-Glutamate <=> ADP + L-Glutamyl 5-phosphate (R00239, EC 2.7.2.11). Catalysed by glutamate 5-kinase: proB (K3162_00580), proB (K3162_05050).
